# Nucleotide metabolism > pyrimidines > catabolism > cytidine deaminase

Organism: Selaginella moellendorffii
Source: MapMan bin assignment (PLAZA 5.0)

Genes assigned to this bin (1):
- SMO367G0845

Identifier: 6.2.4.2
Parent bin: Nucleotide metabolism > pyrimidines > catabolism
